Organism: Kineosphaera limosa NBRC 100340. Proteins placed by automatic annotation (unreviewed entries).

Sub-pathway: UDP from UMP (UMPK route)
Step 1 of 1: UMP kinase (EC 2.7.4.22). Genes: pyrH (KILIM_010_00080, K6WRF5)
  UMP + ATP = UDP + ADP [RHEA:24400]

Sub-pathway: CTP from UDP
Step 2 of 2: CTP synthase (glutamine hydrolyzing) (EC 6.3.4.2). Genes: pyrG (KILIM_035_00610, K6WWB5)
  UTP + L-glutamine + ATP + H2O = CTP + L-glutamate + ADP + phosphate + 2 H(+) [RHEA:26426]
  UTP + NH4(+) + ATP = CTP + ADP + phosphate + 2 H(+) [RHEA:16597]
  L-glutamine + H2O = L-glutamate + NH4(+) [RHEA:15889]

Pathway: CTP biosynthesis via de novo pathway (pyrimidine metabolism) in Kineosphaera limosa NBRC 100340.
